octanoyl-[acyl-carrier protein] biosynthesis (mitochondria, yeast)

Organism: Volvox carteri
Source: VcarteriCyc enzyme list, placed on PMN pathways by enzyme name (computationally predicted pathway/genome database)

Reaction steps:
1. ATP + acetyl-CoA + hydrogen carbonate => ADP + phosphate + malonyl-CoA + H+ (EC 6.4.1.2; ACETYL-COA-CARBOXYLTRANSFER-RXN)
   enzyme: acetyl-CoA carboxylase, encoded by Vocar.0003s0267, Vocar.0006s0374, Vocar.0026s0109, Vocar.0031s0113, Vocar.0001s0827, Vocar.0043s0027
2. malonyl-CoA + a soluble [acyl-carrier protein] => coenzyme A + a malonyl-[acp] (EC 2.3.1.39; MALONYL-COA-ACP-TRANSACYL-RXN)
   enzyme: [acyl-carrier-protein] S-malonyltransferase, encoded by Vocar.0026s0086, Vocar.0004s0113
   follows step 8, 7, 3
3. an acetyl-[acp] + a malonyl-[acp] + H+ => a soluble [acyl-carrier protein] + an acetoacetyl-[acp] + CO2 (EC 2.3.1.41, 2.3.1.179; 3-OXOACYL-ACP-SYNTH-BASE-RXN)
   no enzyme is linked to this step in the database
4. an acetoacetyl-[acp] + NADPH + H+ => a (3R)-3-hydroxybutanoyl-[acp] + NADP+ (EC 1.1.1.100; RXN-9514)
   no enzyme is linked to this step in the database
5. a (3R)-3-hydroxybutanoyl-[acp] => H2O + a (2E)-but-2-enoyl-[acp] (EC 4.2.1.59; 4.2.1.58-RXN)
   no enzyme is linked to this step in the database
6. a (2E)-but-2-enoyl-[acp] + NADPH + H+ => a butanoyl-[acp] + NADP+ (EC 1.3.1.39, 1.3.1.10; RXN-9515)
   no enzyme is linked to this step in the database
7. a butanoyl-[acp] + a malonyl-[acp] + H+ => a 3-oxohexanoyl-[acp] + CO2 + a soluble [acyl-carrier protein] (EC 2.3.1.179, 2.3.1.41; RXN-9516)
   no enzyme is linked to this step in the database
   follows step 2
8. a 3-oxohexanoyl-[acp] + 2 NADPH + 3 H+ + a malonyl-[acp] => a 3-oxooctanoyl-[acp] + 2 NADP+ + H2O + CO2 + a soluble [acyl-carrier protein] (RXN-14972)
   no enzyme is linked to this step in the database
   follows step 2
9. a 3-oxooctanoyl-[acp] + 2 NADPH + 2 H+ => an octanoyl-[acp] + 2 NADP+ + H2O (RXN-14973)
   no enzyme is linked to this step in the database

Genes (8): Vocar.0003s0267, Vocar.0006s0374, Vocar.0026s0109, Vocar.0031s0113, Vocar.0001s0827, Vocar.0043s0027, Vocar.0026s0086, Vocar.0004s0113

Identifier: PWY-7388
Synonyms: octanoyl-ACP biosynthesis (mitochondria, yeast)
Pathway class: Fatty Acid Biosynthesis
Evidence in the reference record: computational
